GDP-D-rhamnose biosynthesis

Organism: Dioscorea rotundata
Source: Plant Reactome R-DRO-1119428

Inferred computationally, by protein orthology, from the curated rice pathway; names of forms and residue numbers follow that pathway's proteins.

Parent pathway: Carbohydrate metabolism

Steps:

Step 1: GDP-mannose 4,6-dehydratase
GDP-Man [cytosol] → H2O [cytosol] + GDP-4-dehydro-6-deoxy-D-mannose [cytoplasm]
Enzyme or catalyst: GDP-mannose 4,6-dehydratase [Golgi membrane], GDP-mannose 4,6-dehydratase activity (EC 4.2.1.47)
Where:
  GDP-Man = GDP-alpha-D-mannose(2-)
  GDP-4-dehydro-6-deoxy-D-mannose = GDP-4-dehydro-6-deoxy-alpha-D-mannose
  GDP-mannose 4,6-dehydratase = any of Homologues of UDP-glucuronate 4-epimerase (LOC_OS09G32670.1), LOC120259555, LOC120255799, Homologues of NAD dependent epimerase/dehydratase family protein (LOC_OS08G03570.1), Homologues of NAD dependent epimerase/dehydratase family domain containing protein (LOC_OS03G16980.1), Homologues of UDP-glucuronate 4-epimerase (LOC_OS03G14540.1), LOC120266993, Homologues of NAD dependent epimerase/dehydratase family domain containing protein (LOC_OS03G17000.1)
  Homologues of UDP-glucuronate 4-epimerase (LOC_OS09G32670.1) = any of DRNTG_25671, LOC120258275
  Homologues of NAD dependent epimerase/dehydratase family protein (LOC_OS08G03570.1) = any of LOC120283659, LOC120263617
  Homologues of NAD dependent epimerase/dehydratase family domain containing protein (LOC_OS03G16980.1) = any of LOC120282360, LOC120269128
  Homologues of UDP-glucuronate 4-epimerase (LOC_OS03G14540.1) = any of DRNTG_15261, LOC120275511, DRNTG_15262
  Homologues of NAD dependent epimerase/dehydratase family domain containing protein (LOC_OS03G17000.1) = any of LOC120258971, LOC120251563
Leads on, in another pathway, to: GDP-L-fucose synthase (in GDP-L-fucose biosynthesis I (from GDP-D-mannose))

Members (14): DRNTG_15261, DRNTG_15262, DRNTG_25671, LOC120251563, LOC120255799, LOC120258275, LOC120258971, LOC120259555, LOC120263617, LOC120266993, LOC120269128, LOC120275511, LOC120282360, LOC120283659